2740516.4 (emmamglass/ProbioticsAndWomensHealth): Aminobenzoate degradation
Organism: Pseudomonas ceruminis
10 reactions and 18 genes.
The model file names no subsystems; reactions are grouped by the subsystem or pathway that their identifiers have in BiGG, VMH, KEGG or MetaCyc, so a group may be only a fragment of its pathway.
The model names genes by KEGG entries, such as mvq:MYVA_1393. These are probably homologs, not this organism's own genes.

1. rxn07541, EC 1.7.1.-
   o-Nitrobenzoate + 2 NADPH + 2 H+ ⇌ o-Hydroxylaminobenzoate + H2O + 2 NADP  (cytosol)
   Genes: ag:BAF56676

2. Acylamide aminohydrolase, EC 3.5.1.4
   Benzamide + H2O → Benzoate + NH3  (cytosol)
   Genes: mvq:MYVA_1393 or ppw:PputW619_3079 or ppg:PputGB1_2215 or lagg:B0E33_10030 or ppw:PputW619_2551 or ppw:PputW619_2684 or vei:Veis_0353

3. Nitrile aminohydrolase, EC 3.5.5.1
   Cyanobenzene + 2 H2O ⇌ NH3 + Benzoate  (cytosol)
   Genes: dar:Daro_3329

4. 4-Hydroxybenzoate Carboxy-Lyase (Phenol-Forming), EC 4.1.1.61
   4-Hydroxybenzoate + H+ → Phenol + CO2  (cytosol)
   Genes: ppu:PP_0548

5. anthranilyl-CoA,NADH:oxygen oxidoreductase (de-aromatizing), EC 1.14.13.40
   Anthranilyl-CoA + 2 NADPH + O2 + 2 H+ → 2-Amino-5-oxo-cyclohex-1-enecarboxy-CoA + H2O + 2 NADP  (cytosol)
   Genes: mrm:A7982_12512 or mid:MIP_00169 or mmm:W7S_08110

6. anthranilyl-CoA,NADH:oxygen oxidoreductase (de-aromatizing), EC 1.14.13.40
   2 NADH + O2 + 2 H+ + Anthranilyl-CoA → 2-Amino-5-oxo-cyclohex-1-enecarboxy-CoA + H2O + 2 NAD  (cytosol)
   Genes: mrm:A7982_12512 or mid:MIP_00169 or mmm:W7S_08110

7. vanillate:oxygen oxidoreductase (demethylating), EC 1.14.13.82
   Vanillate + NADH + O2 + H+ → H2O + NAD + Formaldehyde + Protocatechuate  (cytosol)
   Genes: psw:LK03_16045 or ppsl:BJP27_02160 or tcl:Tchl_3189

8. (S)-2-Hydroxy-2-Phenylacetate:Acceptor 2-Oxidoreductase, EC 1.1.99.31
   (S)-Mandelate + FMN ⇌ FMNH2 + Benzoylformate  (cytosol)
   Genes: bhm:D558_0941

9. Anthranilate,Nadh:Oxygen Oxidoreductase (1,2-Hydroxylating, Deaminating, Decarboxylating), EC 1.14.12.1
   Anthranilate + NADH + O2 + 3 H+ → NAD + CO2 + NH3 + Catechol  (cytosol)
   Genes: pcq:PcP3B5_30230

10. Anthranilate,Nadph:Oxygen Oxidoreductase (1,2-Hydroxylating, Deaminating, Decarboxylating), EC 1.14.12.1
   NADPH + O2 + 3 H+ + Anthranilate → NADP + CO2 + NH3 + Catechol  (cytosol)
   Genes: pcq:PcP3B5_30230